Vesicle trafficking > post-Golgi trafficking > target membrane fusion > membrane fusion complexes > Qc-type SNARE components > SYP7-group component
Sequoiadendron giganteum, MapMan bin assignment (PLAZA 5.0)

Identifier: 22.3.5.1.4.3
Parent bin: Vesicle trafficking > post-Golgi trafficking > target membrane fusion > membrane fusion complexes > Qc-type SNARE components

Genes assigned to this bin (3):
- SEGI_01703
- SEGI_12220
- SEGI_26778
